Organism: Mitosporidium daphniae. Proteins placed by automatic annotation (unreviewed entries).

Member: glutathione gamma-glutamate hydrolase (EC 3.4.19.13); gamma-glutamyltransferase (EC 2.3.2.2). Genes: DI09_11p360 (A0A098VZ35)
  glutathione + H2O = L-cysteinylglycine + L-glutamate [RHEA:28807]
  an S-substituted glutathione + H2O = an S-substituted L-cysteinylglycine + L-glutamate [RHEA:59468]
  an N-terminal (5-L-glutamyl)-[peptide] + an alpha-amino acid = 5-L-glutamyl amino acid + an N-terminal L-alpha-aminoacyl-[peptide] [RHEA:23904]

Pathway: glutathione metabolism (sulfur metabolism) in Mitosporidium daphniae.
